Molybdopterin biosynthesis in Jiella pacifica

Class: Cofactor biosynthesis. Proteins placed by automatic annotation (unreviewed entries).

Member: molybdopterin synthase (EC 2.8.1.12). Genes: GTK09_19835 (A0A6N9T5U9)
  2 [molybdopterin-synthase sulfur-carrier protein]-C-terminal-Gly-aminoethanethioate + cyclic pyranopterin phosphate + H2O = molybdopterin + 2 [molybdopterin-synthase sulfur-carrier protein]-C-terminal Gly-Gly + 2 H(+) [RHEA:26333]
Member: molybdopterin molybdotransferase (EC 2.10.1.1). Genes: GTK09_14465 (A0A6N9T6D7)
  adenylyl-molybdopterin + molybdate = Mo-molybdopterin + AMP + H(+) [RHEA:35047]
Member: GTP 3',8-cyclase (EC 4.1.99.22). Genes: moaA (GTK09_23835, A0A6N9TA76)
  GTP + AH2 + S-adenosyl-L-methionine = (8S)-3',8-cyclo-7,8-dihydroguanosine 5'-triphosphate + 5'-deoxyadenosine + L-methionine + A + H(+) [RHEA:49576]
Member: cyclic pyranopterin monophosphate synthase (EC 4.6.1.17). Genes: moaC (GTK09_14460, A0A6N9T5Z3)
  (8S)-3',8-cyclo-7,8-dihydroguanosine 5'-triphosphate = cyclic pyranopterin phosphate + diphosphate [RHEA:49580]
Other members. Genes: moaB (GTK09_16880, A0A6N9T3Z8)
